Cell wall organisation > lignin > monolignol biosynthesis > caffeoyl shikimate esterase (CSE)
Olea europaea, MapMan bin assignment (PLAZA 5.0)

Identifier: 21.6.1.3
Parent bin: Cell wall organisation > lignin > monolignol biosynthesis

Genes assigned to this bin (2):
- Oeu000437.1
- Oeu014851.1
